Pathway: Styrene degradation - Halanaerobium hydrogeniformans
KEGG pathway has00643
Organism: Halanaerobium hydrogeniformans (Prokaryotes > Bacteria > Clostridia > Halanaerobium)
Derived from the reference map by orthology, which does not show that the pathway is active here.
Class: Metabolism > Xenobiotics biodegradation and metabolism

Reactions:
* Acrylamide => Acrylic acid. Acrylic acid + Ammonia <=> Acrylamide + H2O (R05551, EC 3.5.1.4). Catalysed by amidase: Halsa_2120.
* 2-Phenylacetamide => Phenylacetic acid. 2-Phenylacetamide + H2O <=> Phenylacetic acid + Ammonia (R02540, EC 3.5.1.4). Catalysed by amidase: Halsa_2120.
